Pathway: Other types of O-glycan biosynthesis - Leifsonia xyli subsp. xyli CTCB07
KEGG pathway lxx00514
Organism: Leifsonia xyli subsp. xyli CTCB07 (Prokaryotes > Bacteria > Actinomycetota > Leifsonia)
Genes are placed on KEGG's reference pathway by orthology. The organism may not use every step.
Class: Metabolism > Glycan biosynthesis and metabolism

## Reactions
  Dolichyl phosphate D-mannose + [Protein]-L-serine <=> Dolichyl phosphate + G13027 (R07620, EC 2.4.1.109). Catalysed by dolichyl-phosphate-mannose-protein mannosyltransferase: Lxx17570.
